Lipid IV(A) biosynthesis in Pseudomonas silesiensis

Class: Glycolipid biosynthesis. Proteins placed by automatic annotation (unreviewed entries).

Sub-pathway: lipid IV(A) from (3R)-3-hydroxytetradecanoyl-[acyl-carrier-protein] and UDP-N-acetyl-alpha-D-glucosamine
Step 1 of 6: acyl-[acyl-carrier-protein]--UDP-N-acetylglucosamine O-acyltransferase (EC 2.3.1.129). Genes: lpxA (PMA3_04880, A0A191YP40)
  a (3R)-hydroxyacyl-[ACP] + UDP-N-acetyl-alpha-D-glucosamine = a UDP-3-O-[(3R)-3-hydroxyacyl]-N-acetyl-alpha-D-glucosamine + holo-[ACP] [RHEA:67812]
Step 2 of 6: UDP-3-O-acyl-N-acetylglucosamine deacetylase (EC 3.5.1.108). Genes: lpxC (PMA3_04170, A0A191YND8)
  a UDP-3-O-[(3R)-3-hydroxyacyl]-N-acetyl-alpha-D-glucosamine + H2O = a UDP-3-O-[(3R)-3-hydroxyacyl]-alpha-D-glucosamine + acetate [RHEA:67816]
Step 4 of 6: UDP-2,3-diacylglucosamine diphosphatase (EC 3.6.1.54). Genes: lpxH (PMA3_19810, A0A191YX03)
  UDP-2-N,3-O-bis[(3R)-3-hydroxytetradecanoyl]-alpha-D-glucosamine + H2O = 2-N,3-O-bis[(3R)-3-hydroxytetradecanoyl]-alpha-D-glucosaminyl 1-phosphate + UMP + 2 H(+) [RHEA:25213]
Step 6 of 6: tetraacyldisaccharide 4'-kinase (EC 2.7.1.130). Genes: lpxK (PMA3_06160, A0A191YPE9)
  a lipid A disaccharide + ATP = a lipid IVA + ADP + H(+) [RHEA:67840]
